Transport, Outer Membrane Porin in Aminobacterium mobile DSM 12262
Subsystem of EMBL GEMs Aminobacterium mobile DSM 12262, a genome-scale metabolic model of Aminobacterium mobile DSM 12262. It holds 52 reactions and 1 gene.
The model file names no subsystems; reactions are grouped by the subsystem or pathway that their identifiers have in BiGG, VMH, KEGG or MetaCyc, so a group may be only a fragment of its pathway.

1. LalaDgluMdap (tripeptide) transport via diffusion (extracellular to periplasm)
   L-alanine-D-glutamate-meso-2,6-diaminoheptanedioate [extracellular space] <-> L-alanine-D-glutamate-meso-2,6-diaminoheptanedioate [periplasm]

2. Acetate transport via diffusion (extracellular to periplasm)
   Acetate [extracellular space] <-> Acetate [periplasm]
   Genes: WP_024821722.1

3. Adenine transport via diffusion (extracellular to periplasm)
   Adenine [extracellular space] <-> Adenine [periplasm]

4. L-alanine transport via diffusion (extracellular to periplasm)
   L-Alanine [extracellular space] <-> L-Alanine [periplasm]

5. GlcNAc-anhMurNAc transport via diffusion (extracellular to periplasm)
   N-Acetyl-D-glucosamine(anhydrous)N-Acetylmuramic acid [extracellular space] <-> N-Acetyl-D-glucosamine(anhydrous)N-Acetylmuramic acid [periplasm]

6. L-arginine transport via diffusion (extracellular to periplasm)
   L-Arginine [extracellular space] <-> L-Arginine [periplasm]

7. L-aspartate transport via diffusion (extracellular to periplasm)
   L-Aspartate [extracellular space] <-> L-Aspartate [periplasm]

8. Butyrate transport via diffusion (extracellular to periplasm)
   Butyrate (n-C4:0) [extracellular space] <-> Butyrate (n-C4:0) [periplasm]
   Genes: WP_024821722.1

9. Calcium (Ca+2) transport via diffusion (extracellular to periplasm), EC 3.6.3.8
   Calcium [extracellular space] <-> Calcium [periplasm]
   Genes: WP_024821722.1

10. Cadmium (Cd+2) transport via diffusion (extracellular to periplasm)
   Cadmium [extracellular space] <-> Cadmium [periplasm]
   Genes: WP_024821722.1

11. Chloride (Cl-1) transport via diffusion (extracellular to periplasm)
   Chloride [extracellular space] <-> Chloride [periplasm]
   Genes: WP_024821722.1

12. CO2 transport via diffusion (extracellular to periplasm)
   CO2 [extracellular space] <-> CO2 [periplasm]
   Genes: WP_024821722.1

13. Cobalt (Co+2) transport via diffusion (extracellular to periplasm)
   Co2+ [extracellular space] <-> Co2+ [periplasm]
   Genes: WP_024821722.1

14. Copper (Cu+2) transport via diffusion (extracellular to periplasm)
   Cu2+ [extracellular space] <-> Cu2+ [periplasm]
   Genes: WP_024821722.1

15. Ethanol transport via diffusion (extracellular to periplasm)
   Ethanol [extracellular space] <-> Ethanol [periplasm]
   Genes: WP_024821722.1

16. Iron (II) transport via diffusion (extracellular to periplasm)
   Fe2+ [extracellular space] <-> Fe2+ [periplasm]
   Genes: WP_024821722.1

17. Iron (III) transport via diffusion (extracellular to periplasm)
   Fe3+ [extracellular space] <-> Fe3+ [periplasm]
   Genes: WP_024821722.1

18. Glycero-3-phosphoethanolamine transport via diffusion (extracellular to periplasm)
   Sn-Glycero-3-phosphoethanolamine [extracellular space] <-> Sn-Glycero-3-phosphoethanolamine [periplasm]

19. D-galacturonate transport via diffusion (extracellular to periplasm)
   D-Galacturonate [extracellular space] <-> D-Galacturonate [periplasm]
   Genes: WP_024821722.1

20. D-glucuronat transport via diffusion (extracellular to periplasm)
   D-Glucuronate [extracellular space] <-> D-Glucuronate [periplasm]
   Genes: WP_024821722.1

21. Glycerol transport via diffusion (extracellular to periplasm)
   Glycerol [extracellular space] <-> Glycerol [periplasm]
   Genes: WP_024821722.1

22. Glycine transport via diffusion (extracellular to periplasm)
   Glycine [extracellular space] <-> Glycine [periplasm]

23. Glutathione transport via diffusion (extracellular to periplasm)
   Reduced glutathione [extracellular space] <-> Reduced glutathione [periplasm]

24. H2O transport via diffusion (extracellular to periplasm)
   H2O [extracellular space] <-> H2O [periplasm]
   Genes: WP_024821722.1 (can also be spontaneous)

25. Hydrogen transport via diffusion (extracellular to periplasm)
   H2 [extracellular space] <-> H2 [periplasm]
   Genes: WP_024821722.1

26. Proton transport via diffusion (extracellular to periplasm)
   H+ [extracellular space] <-> H+ [periplasm]
   Genes: WP_024821722.1

27. Hypoxanthine transport via diffusion (extracellular to periplasm)
   Hypoxanthine [extracellular space] <-> Hypoxanthine [periplasm]
   Genes: WP_024821722.1

28. L-isoleucine transport via diffusion (extracellular to periplasm)
   L-Isoleucine [extracellular space] <-> L-Isoleucine [periplasm]
   Genes: WP_024821722.1

29. Potassium transport via diffusion (extracellular to periplasm)
   Potassium [extracellular space] <-> Potassium [periplasm]
   Genes: WP_024821722.1

30. L-alanyl-L-glutamate transport via diffusion (extracellular to periplasm)
   L-alanine-L-glutamate [extracellular space] <-> L-alanine-L-glutamate [periplasm]

31. L-leucine transport via diffusion (extracellular to periplasm)
   L-Leucine [extracellular space] <-> L-Leucine [periplasm]
   Genes: WP_024821722.1

32. Lipoate transport via diffusion (extracellular to periplasm)
   Lipoate [extracellular space] <-> Lipoate [periplasm]

33. L-lysine transport via diffusion (extracellular to periplasm)
   L-Lysine [extracellular space] <-> L-Lysine [periplasm]
   Genes: WP_024821722.1

34. Methanol transport via diffusion (extracellular to periplasm)
   Methanol [extracellular space] <-> Methanol [periplasm]
   Genes: WP_024821722.1

35. Magnesium (Mg+2) transport via diffusion (extracellular to periplasm)
   Magnesium [extracellular space] <-> Magnesium [periplasm]
   Genes: WP_024821722.1

36. Manganese (Mn+2) transport via diffusion (extracellular to periplasm)
   Mn2+ [extracellular space] <-> Mn2+ [periplasm]
   Genes: WP_024821722.1

37. Nitrious oxide transport via diffusion (extracellular to periplasm)
   Nitrous oxide [extracellular space] <-> Nitrous oxide [periplasm]

38. Sodium transport via diffusion (extracellular to periplasm)
   Sodium [extracellular space] <-> Sodium [periplasm]
   Genes: WP_024821722.1

39. Ammonia transport via diffusion (extracellular to periplasm)
   Ammonium [extracellular space] <-> Ammonium [periplasm]
   Genes: WP_024821722.1 (can also be spontaneous)

40. Nickel transport via diffusion (extracellular to periplasm)
   Nickel [extracellular space] <-> Nickel [periplasm]
   Genes: WP_024821722.1

41. Nitrite transport via diffusion (extracellular to periplasm)
   Nitrite [extracellular space] <-> Nitrite [periplasm]
   Genes: WP_024821722.1

42. Nitrate transport via diffusion (extracellular to periplasm)
   Nitrate [extracellular space] <-> Nitrate [periplasm]
   Genes: WP_024821722.1

43. Phosphate transport via diffusion (extracellular to periplasm)
   Phosphate [extracellular space] <-> Phosphate [periplasm]
   Genes: WP_024821722.1

44. Propionate transport via diffusion
   Propionate (n-C3:0) [extracellular space] <-> Propionate (n-C3:0) [periplasm]
   Genes: WP_024821722.1

45. L-Prolinylglycine transport via diffusion (extracellular to periplasm)
   L-Prolinylglycine [extracellular space] <-> L-Prolinylglycine [periplasm]

46. Pyruvate transport via diffusion (extracellular to periplasm)
   Pyruvate [extracellular space] <-> Pyruvate [periplasm]
   Genes: WP_024821722.1

47. Ribose transport via diffusion (extracellular to periplasm)
   D-Ribose [extracellular space] <-> D-Ribose [periplasm]

48. L-serine transport via diffusion (extracellular to periplasm)
   L-Serine [extracellular space] <-> L-Serine [periplasm]

49. Sulfate transport via diffusion (extracellular to periplasm)
   Sulfate [extracellular space] <-> Sulfate [periplasm]
   Genes: WP_024821722.1

50. L-threonine transport via diffusion (extracellular to periplasm)
   L-Threonine [extracellular space] <-> L-Threonine [periplasm]

51. L-valine transport via diffusion (extracellular to periplasm)
   L-Valine [extracellular space] <-> L-Valine [periplasm]
   Genes: WP_024821722.1

52. Zinc (Zn+2) transport via diffusion (extracellular to periplasm)
   Zinc [extracellular space] <-> Zinc [periplasm]
   Genes: WP_024821722.1